Organism: Klebsiella pneumoniae subsp. pneumoniae MGH 78578. Proteins placed by automatic annotation (unreviewed entries).

Member: 2-dehydro-3-deoxy-phosphogluconate aldolase (EC 4.1.2.14). Genes: eda (KPN_02365, A6TB20)
  2-dehydro-3-deoxy-6-phospho-D-gluconate = D-glyceraldehyde 3-phosphate + pyruvate [RHEA:17089]

Pathway: glyoxylate and dicarboxylate metabolism (carbohydrate metabolism) in Klebsiella pneumoniae subsp. pneumoniae MGH 78578.
